Lipopolysaccharide Biosynthesis / Recycling in Ruegeria pomeroyi DSS 3
Subsystem of EMBL GEMs Ruegeria pomeroyi DSS 3, a genome-scale metabolic model of Ruegeria pomeroyi DSS 3. It holds 11 reactions and 9 genes.
The model file names no subsystems; reactions are grouped by the subsystem or pathway that their identifiers have in BiGG, VMH, KEGG or MetaCyc, so a group may be only a fragment of its pathway.

reaction | equation | compartment | EC | gene rule | PMID
KDOPS: 3-deoxy -D-manno-octulosonic -acid 8-phosphate synthase | D-Arabinose 5-phosphate + H2O + Phosphoenolpyruvate => 3-Deoxy-D-manno-octulosonate 8-phosphate + Phosphate | cytosol | 2.5.1.55 | WP_011046696.1 | -
KDOPP: 3-deoxy-manno-octulosonate-8-phosphatase | H2O + 3-Deoxy-D-manno-octulosonate 8-phosphate => 3-Deoxy-D-manno-2-octulosonate + Phosphate | cytosol | 3.1.3.45 | - | -
KDOCT2: 3-deoxy-manno-octulosonate cytidylyltransferase | CTP + 3-Deoxy-D-manno-2-octulosonate => CMP-3-deoxy-D-manno-octulosonate + Diphosphate | cytosol | 2.7.7.38 | WP_011045810.1 | -
MOAT: 3-deoxy-D-manno-octulosonic acid transferase | CMP-3-deoxy-D-manno-octulosonate + 2,3,2'3'-Tetrakis(beta-hydroxymyristoyl)-D-glucosaminyl-1,6-beta-D-glucosamine 1,4'-bisphosphate => CMP + H+ + KDO-lipid IV(A) | cytosol | 2.4.99.12 | WP_011048500.1 | -
MOAT2: 3-deoxy-D-manno-octulosonic acid transferase | CMP-3-deoxy-D-manno-octulosonate + KDO-lipid IV(A) => CMP + H+ + KDO(2)-lipid IV(A) | cytosol | 2.4.99.13 | WP_011048500.1 | -
UAGAAT: UDP-N-acetylglucosamine acyltransferase | (R)-3-Hydroxytetradecanoyl-[acyl-carrier protein] + UDP-N-acetyl-D-glucosamine <=> Acyl carrier protein + UDP-3-O-(3-hydroxytetradecanoyl)-N-acetylglucosamine | cytosol | 2.3.1.129 | WP_011047408.1 or (WP_005982462.1 and WP_011047408.1) | -
UHGADA: UDP-3-O-acetylglucosamine deacetylase | H2O + UDP-3-O-(3-hydroxytetradecanoyl)-N-acetylglucosamine => Acetate + UDP-3-O-(3-hydroxytetradecanoyl)-D-glucosamine | cytosol | 3.5.1.108 | WP_011046948.1 | -
U23GAAT: UDP-3-O-(3-hydroxymyristoyl)glucosamine acyltransferase | (R)-3-Hydroxytetradecanoyl-[acyl-carrier protein] + UDP-3-O-(3-hydroxytetradecanoyl)-D-glucosamine => Acyl carrier protein + H+ + UDP-2,3-bis(3-hydroxytetradecanoyl)glucosamine | cytosol | 2.3.1.191 | WP_011047661.1 | -
LPADSS: Lipid A disaccaride synthase | 2,3-Bis(3-hydroxytetradecanoyl)-beta-D-glucosaminyl 1-phosphate + UDP-2,3-bis(3-hydroxytetradecanoyl)glucosamine => H+ + Lipid A Disaccharide + UDP | cytosol | 2.4.1.182 | WP_011047410.1 | -
TDSK: Tetraacyldisaccharide 4'kinase | ATP + Lipid A Disaccharide => ADP + H+ + 2,3,2'3'-Tetrakis(beta-hydroxymyristoyl)-D-glucosaminyl-1,6-beta-D-glucosamine 1,4'-bisphosphate | cytosol | 2.7.1.130 | WP_011049128.1 | -
USHD: UDP-sugar hydrolase | H2O + UDP-2,3-bis(3-hydroxytetradecanoyl)glucosamine => 2 H+ + 2,3-Bis(3-hydroxytetradecanoyl)-beta-D-glucosaminyl 1-phosphate + UMP | cytosol | 3.6.1.54 | - | -

Genes: WP_011045810.1, WP_011046696.1, WP_011047410.1, WP_011048500.1, WP_011049128.1, WP_011047661.1, WP_011047408.1, WP_005982462.1, WP_011046948.1